Organism: Tepidimonas fonticaldi. Proteins placed by automatic annotation (unreviewed entries).

Sub-pathway: L-alanine and anthranilate from L-kynurenine
Step 1 of 1: kynureninase (EC 3.7.1.3). Genes: kynU (A9O67_09390, A0A1A6DSW4)
  L-kynurenine + H2O = anthranilate + L-alanine + H(+) [RHEA:16813]
  3-hydroxy-L-kynurenine + H2O = 3-hydroxyanthranilate + L-alanine + H(+) [RHEA:25143]

Pathway: L-kynurenine degradation (amino-acid degradation) in Tepidimonas fonticaldi.
